Organism: Oryza brachyantha
Source: MapMan bin assignment (PLAZA 5.0)

Genes assigned to this bin (2):
- LOC102701772 (ubiquitin-conjugating enzyme E2 7-like)
- OB01G45490

MapMan bin: Protein homeostasis > ubiquitin-proteasome system > ubiquitin-fold protein conjugation > ubiquitin conjugation (ubiquitylation) > polyubiquitination > Ubc13-Uev1 conjugating E2 complex > component Ubc13
Identifier: 19.2.2.1.5.1.1
Parent bin: Protein homeostasis > ubiquitin-proteasome system > ubiquitin-fold protein conjugation > ubiquitin conjugation (ubiquitylation) > polyubiquitination > Ubc13-Uev1 conjugating E2 complex
